A KEGG organism pathway
Organism: Sphingobacterium daejeonense (Prokaryotes > Bacteria > Bacteroidota > Sphingobacterium)
Derived from the reference map by orthology, which does not show that the pathway is active here.

Reaction sequence 1 (genes listed for only part of it)
1) GTP => 2,5-Diamino-6-(5-phospho-D-ribosylamino)pyrimidin-4(3H)-one. GTP + 4 H2O <=> Formate + 2,5-Diamino-6-(5-phospho-D-ribosylamino)pyrimidin-4(3H)-one + 2 Orthophosphate (R00425, EC 3.5.4.25). Catalysed by 3,4-dihydroxy 2-butanone 4-phosphate synthase / GTP cyclohydrolase II: ribBA_3 (NCTC13534_01008).
2) 2,5-Diamino-6-(5-phospho-D-ribosylamino)pyrimidin-4(3H)-one => 5-Amino-6-(5'-phosphoribosylamino)uracil. 2,5-Diamino-6-(5-phospho-D-ribosylamino)pyrimidin-4(3H)-one + H2O <=> 5-Amino-6-(5'-phosphoribosylamino)uracil + Ammonia (R03459, EC 3.5.4.26). Catalysed by diaminohydroxyphosphoribosylaminopyrimidine deaminase / 5-amino-6-(5-phosphoribosylamino)uracil reductase: ribD (NCTC13534_02261).
3) 5-Amino-6-(5'-phosphoribosylamino)uracil => 5-Amino-6-(5'-phospho-D-ribitylamino)uracil. 5-Amino-6-(5'-phospho-D-ribitylamino)uracil + NADP+ <=> 5-Amino-6-(5'-phosphoribosylamino)uracil + NADPH + H+ (R03458, EC 1.1.1.193). Catalysed by diaminohydroxyphosphoribosylaminopyrimidine deaminase / 5-amino-6-(5-phosphoribosylamino)uracil reductase: ribD.
4) 5-Amino-6-(5'-phospho-D-ribitylamino)uracil => 5-Amino-6-(1-D-ribitylamino)uracil. Reaction R07280. No gene is listed for this step.
5) New starting compound: D-Ribulose 5-phosphate => L-3,4-Dihydroxybutan-2-one 4-phosphate. D-Ribulose 5-phosphate <=> L-3,4-Dihydroxybutan-2-one 4-phosphate + Formate (R07281, EC 4.1.99.12). Catalysed by 3,4-dihydroxy 2-butanone 4-phosphate synthase / GTP cyclohydrolase II: ribBA_3.
6) 5-Amino-6-(1-D-ribitylamino)uracil + L-3,4-Dihydroxybutan-2-one 4-phosphate => 6,7-Dimethyl-8-(D-ribityl)lumazine. 5-Amino-6-(1-D-ribitylamino)uracil + L-3,4-Dihydroxybutan-2-one 4-phosphate <=> 6,7-Dimethyl-8-(D-ribityl)lumazine + 2 H2O + Orthophosphate (R04457, EC 2.5.1.78). Catalysed by 6,7-dimethyl-8-ribityllumazine synthase: ribH (NCTC13534_05015).
7) 6,7-Dimethyl-8-(D-ribityl)lumazine => Riboflavin. 2 6,7-Dimethyl-8-(D-ribityl)lumazine <=> Riboflavin + 5-Amino-6-(1-D-ribitylamino)uracil (R00066, EC 2.5.1.9). Catalysed by riboflavin synthase: ribE (NCTC13534_03147).
8) Riboflavin => FMN. ATP + Riboflavin <=> ADP + FMN (R00549, EC 2.7.1.26). Catalysed by riboflavin kinase / FMN adenylyltransferase: ribF (NCTC13534_02986).
9) FMN => FAD. ATP + FMN <=> Diphosphate + FAD (R00161, EC 2.7.7.2). Catalysed by riboflavin kinase / FMN adenylyltransferase: ribF.

Further reactions
Dimethylallyl phosphate + Reduced FMN => Prenylated FMNH2. Dimethylallyl phosphate + Reduced FMN <=> Prenylated FMNH2 + Orthophosphate (R11225, EC 2.5.1.129). Catalysed by flavin prenyltransferase: NCTC13534_02265.
Dimethylallyl diphosphate => Dimethylallyl phosphate. Dimethylallyl diphosphate + H2O <=> Dimethylallyl phosphate + Orthophosphate (R12896, EC 3.6.1.-). Catalysed by ADP-ribose diphosphatase: nudF (NCTC13534_00052).
Prenol => Dimethylallyl phosphate. Prenol + ATP <=> Dimethylallyl phosphate + ADP (R12897, EC 2.7.1.-). Catalysed by hydroxyethylthiazole kinase: thiM (NCTC13534_03794).

The pathway described above: Riboflavin metabolism - Sphingobacterium daejeonense
KEGG pathway sdj00740
Class: Metabolism > Metabolism of cofactors and vitamins
